EMBL GEMs Parageobacillus caldoxylosilyticus NBRC 107762: Starch and sucrose metabolism
Organism: Parageobacillus caldoxylosilyticus NBRC 107762
5 reactions and 5 genes.
The model file names no subsystems; reactions are grouped by the subsystem or pathway that their identifiers have in BiGG, VMH, KEGG or MetaCyc, so a group may be only a fragment of its pathway.

1. Beta-glucosidase, EC 3.2.1.74
   H2O + Cellobiose -> 2 D-Glucose  (cytosol)
   Genes: WP_052510007.1

2. Beta-glucoside kinase
   ATP + H2O + Cellobiose -> ADP + D-Glucose 6-phosphate + D-Glucose + H+  (cytosol)
   Genes: BV455_RS07635 [WP_042409221_1]

3. Beta-fructofuranosidase
   H2O + Alpha,alpha'-Trehalose 6-phosphate -> D-Fructose + D-Glucose 6-phosphate  (cytosol)
   Genes: WP_042408855.1

4. Maltose 6  phosphate glucosidase, EC 3.2.1.122
   H2O + Maltose 6'-phosphate -> D-Glucose 6-phosphate + D-Glucose  (cytosol)
   Genes: WP_042408855.1

5. Alpha glucosidase, EC 3.2.1.20
   H2O + Maltose -> 2 D-Glucose  (cytosol)
   Genes: WP_017436613.1 or WP_042410688.1